7,8-dihydroneopterin triphosphate biosynthesis in Alloacidobacterium dinghuense

Class: Cofactor biosynthesis. Proteins placed by automatic annotation (unreviewed entries).

Sub-pathway: 7,8-dihydroneopterin triphosphate from GTP
Step 1 of 1: GTP cyclohydrolase I (EC 3.5.4.16). Genes: folE (H7849_05370, A0A7G8BQJ3)
  GTP + H2O = 7,8-dihydroneopterin 3'-triphosphate + formate + H(+) [RHEA:17473]
